D-alanine biosynthesis in Luteimonas cucumeris

Class: Amino-acid biosynthesis. Proteins placed by automatic annotation (unreviewed entries).

Sub-pathway: D-alanine from L-alanine
Step 1 of 1: alanine racemase (EC 5.1.1.1). Genes: IP90_02936 (A0A562KWX1)
  L-alanine = D-alanine [RHEA:20249]
